Multi-process regulation > phosphatidylinositol and inositol phosphate system > biosynthesis
Digitaria exilis, MapMan bin assignment (PLAZA 5.0)

Identifier: 27.5.1
Parent bin: Multi-process regulation > phosphatidylinositol and inositol phosphate system
Child terms with annotated genes: Multi-process regulation > phosphatidylinositol and inositol phosphate system > biosynthesis > phosphatidylinositol synthase (PIS) (4); Multi-process regulation > phosphatidylinositol and inositol phosphate system > biosynthesis > lyso-phosphatidylinositol acyltransferase (LPIAT) (2); Multi-process regulation > phosphatidylinositol and inositol phosphate system > biosynthesis > myo-inositol-1-phosphate synthase (MIPS) (4); Multi-process regulation > phosphatidylinositol and inositol phosphate system > biosynthesis > phosphatidylinositol kinase activities (54); Multi-process regulation > phosphatidylinositol and inositol phosphate system > biosynthesis > inositol phosphate kinase activities (16)

Multi-process regulation > phosphatidylinositol and inositol phosphate system > biosynthesis > phosphatidylinositol synthase (PIS) (4):
Dexi4A01G0020400, Dexi7B01G0006140, Dexi4B01G0019810, Dexi7A01G0005240

Multi-process regulation > phosphatidylinositol and inositol phosphate system > biosynthesis > lyso-phosphatidylinositol acyltransferase (LPIAT) (2):
Dexi5A01G0037730 Dexi5B01G0037590

Multi-process regulation > phosphatidylinositol and inositol phosphate system > biosynthesis > myo-inositol-1-phosphate synthase (MIPS) (4):
- Dexi9B01G0043770
- Dexi9B01G0024450
- Dexi9A01G0025020
- Dexi9A01G0044510

Multi-process regulation > phosphatidylinositol and inositol phosphate system > biosynthesis > phosphatidylinositol kinase activities (54):
Dexi1A01G0012040 Dexi1B01G0011990 Dexi2A01G0012720 Dexi2A01G0017160 Dexi2A01G0035720 Dexi2B01G0011910 Dexi2B01G0016100 Dexi2B01G0019320 Dexi2B01G0034440 Dexi3A01G0005160 Dexi3A01G0014850 Dexi3B01G0005190 Dexi3B01G0015040 Dexi3B01G0025600 Dexi4A01G0010660 Dexi4A01G0011450 Dexi4A01G0013780 Dexi4A01G0013970 Dexi4A01G0024690 Dexi4B01G0010990 Dexi4B01G0013820 Dexi4B01G0014000 Dexi4B01G0024070 Dexi5A01G0012450 Dexi5A01G0033970
Dexi5B01G0012740 Dexi5B01G0034090 Dexi6A01G0000480 Dexi6A01G0009060 Dexi6A01G0014050 Dexi6A01G0015170 Dexi6A01G0015760 Dexi6B01G0000290 Dexi6B01G0007800 Dexi6B01G0012350 Dexi6B01G0013440 Dexi7A01G0022280 Dexi7A01G0024130 Dexi7B01G0023050 Dexi7B01G0024690 Dexi8A01G0002740 Dexi8A01G0008950 Dexi8B01G0002410 Dexi8B01G0007820 Dexi9A01G0011500 Dexi9A01G0011840 Dexi9A01G0035370 Dexi9A01G0040600 Dexi9A01G0042540 Dexi9B01G0011030
Dexi9B01G0016480 Dexi9B01G0034020 Dexi9B01G0039720 Dexi9B01G0041650

Multi-process regulation > phosphatidylinositol and inositol phosphate system > biosynthesis > inositol phosphate kinase activities (16):
- Dexi9B01G0026380
- Dexi5B01G0029100
- Dexi7B01G0022440
- Dexi7A01G0021790
- Dexi1B01G0012960
- Dexi9A01G0012900
- Dexi5B01G0029110
- Dexi9B01G0010080
- Dexi9B01G0015540
- Dexi1A01G0013780
- Dexi2A01G0023500
- Dexi5A01G0028860
- Dexi9A01G0010530
- Dexi9A01G0027370
- Dexi5A01G0028850
- Dexi2B01G0022130
